Fructose and mannose metabolism - Pseudoxanthomonas winnipegensis
KEGG pathway pwi00051
Organism: Pseudoxanthomonas winnipegensis (Prokaryotes > Bacteria > other Gammaproteobacteria > Pseudoxanthomonas)
Derived from the reference map by orthology, which does not show that the pathway is active here.
Class: Metabolism > Carbohydrate metabolism

GDP-Man biosynthesis, Fru-6P => GDP-Man (module M01000, complete in this genome)
1. D-Fructose 6-phosphate <=> D-Mannose 6-phosphate. D-Mannose 6-phosphate <=> D-Fructose 6-phosphate (R00772, EC 5.3.1.8). Catalysed by mannose-1-phosphate guanylyltransferase / mannose-6-phosphate isomerase: MWN52_12700.
2. D-Mannose 6-phosphate <=> D-Mannose 1-phosphate (R01818, EC 5.4.2.8). Catalysed by phosphomannomutase / phosphoglucomutase: MWN52_02885, MWN52_17105.
3. D-Mannose 1-phosphate => GDP-mannose. GTP + D-Mannose 1-phosphate <=> Diphosphate + GDP-mannose (R00885, EC 2.7.7.13). Catalysed by mannose-1-phosphate guanylyltransferase / mannose-6-phosphate isomerase: MWN52_12700.

Further reactions
  D-Fructose => D-Fructose 6-phosphate. ATP + D-Fructose <=> ADP + D-Fructose 6-phosphate (R00760, EC 2.7.1.4). Catalysed by fructokinase: MWN52_10350, MWN52_18940.
  D-Fructose 6-phosphate => D-Fructose 1,6-bisphosphate. ATP + D-Fructose 6-phosphate <=> ADP + D-Fructose 1,6-bisphosphate (R00756, EC 2.7.1.11). Catalysed by ATP-dependent phosphofructokinase / diphosphate-dependent phosphofructokinase: MWN52_14770.
  D-Fructose 1,6-bisphosphate => D-Fructose 6-phosphate. D-Fructose 1,6-bisphosphate + H2O <=> D-Fructose 6-phosphate + Orthophosphate (R00762, EC 3.1.3.11). Catalysed by fructose-1,6-bisphosphatase I: MWN52_00215.
  D-Fructose 6-phosphate <=> D-Fructose 1,6-bisphosphate. Diphosphate + D-Fructose 6-phosphate <=> Orthophosphate + D-Fructose 1,6-bisphosphate (R00764, EC 2.7.1.90). Catalysed by ATP-dependent phosphofructokinase / diphosphate-dependent phosphofructokinase: MWN52_14770.
  D-Fructose 1,6-bisphosphate <=> D-Glyceraldehyde 3-phosphate. D-Fructose 1,6-bisphosphate <=> Glycerone phosphate + D-Glyceraldehyde 3-phosphate (R01068, EC 4.1.2.13). Catalysed by fructose-bisphosphate aldolase, class I: MWN52_06785, MWN52_19110.
  D-Glyceraldehyde 3-phosphate <=> Glycerone phosphate (R01015, EC 5.3.1.1). Catalysed by triosephosphate isomerase (TIM): tpiA (MWN52_07980).
  D-Fructose 1-phosphate <=> Glycerone phosphate + D-Glyceraldehyde (R02568, EC 4.1.2.13). Catalysed by fructose-bisphosphate aldolase, class I: MWN52_06785, MWN52_19110.
  D-Fructose 1-phosphate => D-Fructose 1,6-bisphosphate. ATP + D-Fructose 1-phosphate <=> ADP + D-Fructose 1,6-bisphosphate (R13203, EC 2.7.1.56). Catalysed by 1-phosphofructokinase: pfkB (MWN52_10475).
  D-Fructose => D-Fructose 1-phosphate. Protein N(pi)-phospho-L-histidine + D-Fructose <=> Protein histidine + D-Fructose 1-phosphate (R03232, EC 2.7.1.202). Catalysed by fructose PTS system EIIBC or EIIC component: MWN52_10480.
  D-Mannose => D-Mannose 6-phosphate. Protein N(pi)-phospho-L-histidine + D-Mannose <=> Protein histidine + D-Mannose 6-phosphate (R02630, EC 2.7.1.191). Catalysed by mannose PTS system EIIA component: MWN52_12810.
  2-Dehydro-3-deoxy-L-rhamnonate => (S)-Lactaldehyde. 2-Dehydro-3-deoxy-L-rhamnonate <=> (S)-Lactaldehyde + Pyruvate (R02261, EC 4.1.2.53). Catalysed by 2-dehydro-3-deoxy-L-rhamnonate aldolase: MWN52_01115.
  L-Fucose => L-Fucono-1,5-lactone. L-Fucose + NAD+ <=> L-Fucono-1,5-lactone + NADH + H+ (R08926, EC 1.1.1.122). Catalysed by D-threo-aldose 1-dehydrogenase: MWN52_19265.
  D-Mannitol 1-phosphate <=> Mannitol. D-Mannitol 1-phosphate + H2O <=> Mannitol + Orthophosphate (R02167, EC 3.1.3.22). Catalysed by mannitol-1-/sugar-/sorbitol-6-phosphatase: MWN52_00325.

Modules complete in this genome
  GDP-Man biosynthesis, Fru-6P => GDP-Man (M01000)
